phaeogem Undaria pinnatifida: spermine and spermidine degradation I
Organism: Undaria pinnatifida
5 reactions and 2 genes.

- spermine + dioxygen + H2O => spermidine + 3-aminopropanal + hydrogen peroxide in the cytosol. poylamine oxidase, encoded by UNPIN0299CG0100.
- acetyl-CoA + spermidine => N1-acetylspermidine + H+ + CoA in the cytosol. Spermidine acetyltransferase, encoded by UNPIN0088CG0330.
- N1-acetylspermidine + dioxygen + H2O => putrescine + 3-acetamidopropanal + hydrogen peroxide in the cytosol. N1-acetylspermidine:oxygen oxidoreductase (3-acetamidopropanal-forming), encoded by UNPIN0299CG0100.
- acetyl-CoA + spermine => H+ + N1-acetylspermine + CoA in the cytosol. diamine transaminase, encoded by UNPIN0088CG0330.
- N1-acetylspermine + dioxygen + H2O => spermidine + 3-acetamidopropanal + hydrogen peroxide in the cytosol. N1-Acetylspermidine:oxygen oxidoreductase (deaminating), encoded by UNPIN0299CG0100.

Genes: UNPIN0299CG0100, UNPIN0088CG0330